LPS O-antigen biosynthesis in Salmonella bongori serovar 66:z41:- str. SA19983605

Class: Bacterial outer membrane biogenesis. Proteins placed by automatic annotation (unreviewed entries).

Member: UDP-N-acetylglucosamine--undecaprenyl-phosphate N-acetylglucosaminephosphotransferase (EC 2.7.8.33). Genes: wecA (LFZ56_21595, A0A248KEV6)
  di-trans,octa-cis-undecaprenyl phosphate + UDP-N-acetyl-alpha-D-glucosamine = N-acetyl-alpha-D-glucosaminyl-di-trans,octa-cis-undecaprenyl diphosphate + UMP [RHEA:28090]
